Glycerophospholipid metabolism in Marinifilum flexuosum

Class: Membrane lipid metabolism. Proteins placed by automatic annotation (unreviewed entries).

Member: glycerol-3-phosphate dehydrogenase [NAD(P)(+)] (EC 1.1.1.94); glycerol-3-phosphate dehydrogenase (NAD(+)) (EC 1.1.1.8). Genes: gpsA (BXY64_0562, A0A419X7C4)
  sn-glycerol 3-phosphate + NAD(+) = dihydroxyacetone phosphate + NADH + H(+) [RHEA:11092]
  sn-glycerol 3-phosphate + NADP(+) = dihydroxyacetone phosphate + NADPH + H(+) [RHEA:11096]
